Organism: Listeria monocytogenes 10403S
Source: 10403s_RastCyc 1.0.2.1
This pathway was predicted computationally in this organism.

Steps:
1. D-mannose 6-phosphate => D-fructose 6-phosphate (EC 5.3.1.8)
   enzyme: Mannose-6-phosphate isomerase (EC 5.3.1.8), encoded by LMRG_01264

Genes (1): LMRG_01264

Pathway name: D-mannose degradation

Identifier: MANNCAT-PWY
Synonyms: mannose degradation
Pathway class: Sugars Degradation
Linked pathways: D-fructose 6-phosphate -> glycolysis I
Evidence: computational
